A KEGG organism pathway
Organism: Leptolinea sp. HRD-7 (Prokaryotes > Bacteria > Chloroflexota > Leptolinea)
The steps and any description are KEGG's general ones. This genome's genes are matched to them by orthology.

[Reactions]
Carbamoyl phosphate => Carbamate. ATP + Carbamate <=> ADP + Carbamoyl phosphate (R01395, EC 2.7.2.2). Catalysed by carbamate kinase: hrd7_25930.
Ammonia => L-Glutamine. ATP + L-Glutamate + Ammonia <=> ADP + Orthophosphate + L-Glutamine (R00253, EC 6.3.1.2). Catalysed by glutamine synthetase: hrd7_24000, hrd7_24010, hrd7_31220.
L-Glutamate <=> Ammonia. L-Glutamate + NAD+ + H2O <=> 2-Oxoglutarate + Ammonia + NADH + H+ (R00243, EC 1.4.1.3). Catalysed by glutamate dehydrogenase (NAD(P)+): hrd7_07040, gluD (hrd7_10830).
L-Glutamate <=> Ammonia. L-Glutamate + NADP+ + H2O <=> 2-Oxoglutarate + Ammonia + NADPH + H+ (R00248, EC 1.4.1.13, 1.4.1.3, 1.4.1.4). Catalysed by glutamate dehydrogenase (NAD(P)+): hrd7_07040, gluD; glutamate dehydrogenase (NADP+): gdhA (hrd7_07020); glutamate synthase (NADPH) large chain: gltB (hrd7_07070); glutamate synthase (NADPH) small chain: gltD (hrd7_07060), hrd7_19660.
L-Glutamine => L-Glutamate. 2 L-Glutamate + NADP+ <=> L-Glutamine + 2-Oxoglutarate + NADPH + H+ (R00114, EC 1.4.1.13). Catalysed by glutamate synthase (NADPH) large chain: gltB; glutamate synthase (NADPH) small chain: gltD, hrd7_19660.

This pathway is Nitrogen metabolism - Leptolinea sp. HRD-7.
KEGG pathway lek00910
Class: Metabolism > Energy metabolism
